EMBL GEMs Nesterenkonia alba DSM 19423: Pentose phosphate pathway
Organism: Nesterenkonia alba DSM 19423
11 reactions and 9 genes.
The model file names no subsystems; reactions are grouped by the subsystem or pathway that their identifiers have in BiGG, VMH, KEGG or MetaCyc, so a group may be only a fragment of its pathway.

reaction | equation | compartment | EC | gene rule | PMID
Glucose 6-phosphate dehydrogenase | D-Glucose 6-phosphate + Nicotinamide adenine dinucleotide phosphate <=> 6-phospho-D-glucono-1,5-lactone + H+ + Nicotinamide adenine dinucleotide phosphate - reduced | cytosol | 1.1.1.49 | WP_033420214.1 | -
6-phosphogluconolactonase | 6-phospho-D-glucono-1,5-lactone + H2O => 6-Phospho-D-gluconate + H+ | cytosol | 3.1.1.31 | WP_022872229.1 | -
6-phosphogluconate dehydratase | 6-Phospho-D-gluconate => 2-Dehydro-3-deoxy-D-gluconate 6-phosphate + H2O | cytosol | 4.2.1.12 | - | -
2-dehydro-3-deoxy-phosphogluconate aldolase | 2-Dehydro-3-deoxy-D-gluconate 6-phosphate => Glyceraldehyde 3-phosphate + Pyruvate | cytosol | 4.1.2.55 | WP_022872998.1 | -
Transaldolase | Glyceraldehyde 3-phosphate + Sedoheptulose 7-phosphate <=> D-Erythrose 4-phosphate + D-Fructose 6-phosphate | cytosol | 2.2.1.2 | WP_022872226.1 | -
Transketolase | D-Erythrose 4-phosphate + D-Xylulose 5-phosphate <=> D-Fructose 6-phosphate + Glyceraldehyde 3-phosphate | cytosol | 2.2.1.1 | WP_028463879.1 | -
Transketolase | Alpha-D-Ribose 5-phosphate + D-Xylulose 5-phosphate <=> Glyceraldehyde 3-phosphate + Sedoheptulose 7-phosphate | cytosol | 2.2.1.1 | WP_028463879.1 | -
Phosphogluconate dehydrogenase | 6-Phospho-D-gluconate + Nicotinamide adenine dinucleotide phosphate => CO2 + Nicotinamide adenine dinucleotide phosphate - reduced + D-Ribulose 5-phosphate | cytosol | 1.1.1.44 | WP_022872540.1 | -
Ribulose 5-phosphate 3-epimerase | D-Ribulose 5-phosphate <=> D-Xylulose 5-phosphate | cytosol | 5.1.3.1 | WP_022872304.1 | -
Ribose-5-phosphate isomerase | Alpha-D-Ribose 5-phosphate <=> D-Ribulose 5-phosphate | cytosol | 5.3.1.6 | WP_022872555.1 or WP_022873073.1 | -
Glucose 6 phosphate isomerase | D-Glucose 6-phosphate <=> Beta D glucose 6 phosphate | cytosol | 5.3.1.9 | - | -

Genes: WP_022872998.1, WP_033420214.1, WP_022872540.1, WP_022872229.1, WP_022872304.1, WP_022872555.1, WP_022873073.1, WP_022872226.1, WP_028463879.1